Organism: Cardamine hirsuta
Source: MapMan bin assignment (PLAZA 5.0)

Hydroxycinnamaldehyde dehydrogenase (1):
CARHR100620

MapMan bin: Cell wall organisation > cell wall hydroxycinnamic acids
Identifier: 21.5
Parent bin: Cell wall organisation
Child terms with annotated genes: Cell wall organisation > cell wall hydroxycinnamic acids > hydroxycinnamaldehyde dehydrogenase (1)
